Guanine degradation in Grifola frondosa

Class: Purine metabolism. Proteins placed by automatic annotation (unreviewed entries).

Other members. Genes: A0H81_10764 (A0A1C7LXY7)
